Phytohormone action > signalling peptides > CRP (cysteine-rich-peptide) category > RALF/RALFL-peptide activity > RALF/RALFL-precursor polypeptide
Cenchrus purpureus, MapMan bin assignment (PLAZA 5.0)

Identifier: 11.10.2.4.1
Parent bin: Phytohormone action > signalling peptides > CRP (cysteine-rich-peptide) category > RALF/RALFL-peptide activity

Genes assigned to this bin (24):
- GWHGAORA046088
- GWHGAORA033130
- GWHGAORA034008
- GWHGAORA063758
- GWHGAORA040926
- GWHGAORA027523
- GWHGAORA059767
- GWHGAORA033722
- GWHGAORA024367
- GWHGAORA027517
- GWHGAORA047150
- GWHGAORA049916
- GWHGAORA032759
- GWHGAORA005957
- GWHGAORA033633
- GWHGAORA013558
- GWHGAORA055929
- GWHGAORA030311
- GWHGAORA034071
- GWHGAORA013623
- GWHGAORA041247
- GWHGAORA041838
- GWHGAORA035166
- GWHGAORA030310
